Organism: Mus musculus (translated from human by orthology)
Evidence: text mining, prediction, high-throughput screens or automatic expansion of pathway diagrams; not curated as such by hand

Text-mined or predicted regulation:
Transcription factors without a cited paper, each regulates transcription of [this gene product]: Batf, Bcl11a, Chd2, Ebf1, Ep300, Irf4, Mef2a, Mef2c, Nfkb1, Pax5, Sp1, Spi1, Tcf12 [ENCODE-distal]; Ctcf, E2f1, Egr1, Ets1, Foxa1, Gata2, Gata3, Sox2, Stat1, Tfap2c [PAZAR, DoRothEA confidence D]; Elf3, Hes1, Myod1, Rela, Runx2, Smad3, Snai2, Tp63, Zc3h8 [ReMap, DoRothEA confidence D]; Esr1 [HOCOMOCO, PAZAR, DoRothEA confidence C]

Target: Lamc2
Identifier: G5E874